Protein translocation > mitochondrion > outer mitochondrion membrane TOM translocation system > component Tom5
Setaria italica, MapMan bin assignment (PLAZA 5.0)

Identifier: 23.2.1.1
Parent bin: Protein translocation > mitochondrion > outer mitochondrion membrane TOM translocation system

Genes assigned to this bin (2):
- Seita.3G324500
- Seita.9G173200
